A KEGG organism pathway
Organism: Phytohabitans suffuscus (Prokaryotes > Bacteria > Actinomycetota > Phytohabitans)
The steps and any description are KEGG's general ones. This genome's genes are matched to them by orthology.

Reactions
  Propenoyl-CoA <=> 3-Hydroxypropionyl-CoA. 3-Hydroxypropionyl-CoA <=> Propenoyl-CoA + H2O (R03045, EC 4.2.1.17). Catalysed by enoyl-CoA hydratase: Psuf_047520, Psuf_059350; 3-hydroxyacyl-CoA dehydrogenase / enoyl-CoA hydratase / 3-hydroxybutyryl-CoA epimerase: Psuf_001520.
  3-Oxopropanoate => Acetyl-CoA. 3-Oxopropanoate + CoA + NAD+ <=> Acetyl-CoA + CO2 + NADH + H+ (R00705, EC 1.2.1.18, 1.2.1.27). Catalysed by malonate-semialdehyde dehydrogenase (acetylating) / methylmalonate-semialdehyde dehydrogenase: mmsA_2 (Psuf_077370), mmsA_1 (Psuf_001870).
  3-Oxopropanoate => Acetyl-CoA. 3-Oxopropanoate + CoA + NADP+ <=> Acetyl-CoA + CO2 + NADPH + H+ (R00706, EC 1.2.1.18). Catalysed by malonate-semialdehyde dehydrogenase (acetylating) / methylmalonate-semialdehyde dehydrogenase: mmsA_2, mmsA_1.
  beta-Alanine <=> 3-Oxopropanoate. beta-Alanine + 2-Oxoglutarate <=> 3-Oxopropanoate + L-Glutamate (R00908, EC 2.6.1.19). Catalysed by 4-aminobutyrate aminotransferase: Psuf_006600; 4-aminobutyrate aminotransferase / (S)-3-amino-2-methylpropionate transaminase / 5-aminovalerate transaminase: gabT_2 (Psuf_070910), gabT_3 (Psuf_072130), gabT_1 (Psuf_023690).
  beta-Alanine => Pantothenate. ATP + (R)-Pantoate + beta-Alanine <=> AMP + Diphosphate + Pantothenate (R02473, EC 6.3.2.1). Catalysed by pantoate--beta-alanine ligase: panC (Psuf_029430).
  5,6-Dihydrouracil <=> 3-Ureidopropionate. 5,6-Dihydrouracil + H2O <=> 3-Ureidopropionate (R02269, EC 3.5.2.2). Catalysed by dihydropyrimidinase: hydA (Psuf_077360), Psuf_015290.
  3-Ureidopropionate <=> beta-Alanine. 3-Ureidopropionate + H2O <=> beta-Alanine + CO2 + Ammonia (R00905, EC 3.5.1.6). Catalysed by beta-ureidopropionase / N-carbamoyl-L-amino-acid hydrolase: Psuf_022370.
  3-Aminopropanal => beta-Alanine. 3-Aminopropanal + NAD+ + H2O <=> beta-Alanine + NADH + H+ (R00904, EC 1.2.1.3). Catalysed by aldehyde dehydrogenase (NAD+): Psuf_004050, Psuf_023670, Psuf_025850.
  4-Aminobutyraldehyde => 4-Aminobutanoate. 4-Aminobutyraldehyde + NAD+ + H2O <=> 4-Aminobutanoate + NADH + H+ (R02549, EC 1.2.1.3). Catalysed by aldehyde dehydrogenase (NAD+): Psuf_004050, Psuf_023670, Psuf_025850.
  1,3-Diaminopropane => 3-Aminopropanal. 1,3-Diaminopropane + Oxygen + H2O <=> 3-Aminopropanal + Ammonia + Hydrogen peroxide (R03139, EC 1.4.3.21). Catalysed by primary-amine oxidase: Psuf_055110, Psuf_004010.

This pathway is beta-Alanine metabolism - Phytohabitans suffuscus.
KEGG pathway psuu00410
Class: Metabolism > Metabolism of other amino acids
